Metabolic network rhea_ARATH of Arabidopsis thaliana (Mouse-ear cress): one group of reactions.

- triphosphatase: diphosphate + phosphate <=> triphosphate + H2O [generic compartment 1]. Genes: AT2G11890
- adenylylsulfatase: adenosine 5'-phosphosulfate + H2O <=> AMP + 2 H(+) + sulfate [generic compartment 1]. Genes: FHIT or HIT3 or HINT3 or HINT4
- Mn(2+)-dependent ADP-ribose/CDP-alcohol diphosphatase: CDP-choline + H2O <=> CMP + 2 H(+) + phosphocholine [generic compartment 1]. Genes: AT4G24730
- NAD(+) diphosphatase: NADH + H2O <=> AMP + 2 H(+) + reduced beta-nicotinamide D-ribonucleotide [generic compartment 1]. Genes: NUDT10 or NUDT2 or NUDT4 or NUDT6 or NUDT7 or NUDX19 or NUDX1
- inorganic diphosphatase: diphosphate + H2O <=> H(+) + 2 phosphate [generic compartment 1]. Genes: PPa1 or PPa2 or PPa3 or PPa4 or PPa5 or PPa6 or PS2 or PEPC1 or AT1G73980 or AT1G26190
- NAD(+) diphosphatase: NAD(+) + H2O <=> AMP + 2 H(+) + beta-nicotinamide D-ribonucleotide [generic compartment 1]. Genes: NUDT10 or NUDT2 or NUDT4 or NUDT6 or NUDT7 or NUDX19 or NUDX1
- nucleotide diphosphatase: diphosphate + dIMP + H(+) <=> dITP + H2O [generic compartment 1]. Genes: AT4G13720
- phosphoribosyl-ATP diphosphatase: diphosphate + H(+) + 1-(5-phospho-beta-D-ribosyl)-5'-AMP <=> 1-(5-phospho-beta-D-ribosyl)-ATP + H2O [generic compartment 1]. Genes: AT-IE
- RNA helicase: ADP + H(+) + phosphate <=> ATP + H2O [generic compartment 1]. Genes: AT1G43910 or AT2G18190 or AT2G18193 or AT2G46620 or AT3G28510 or AT3G28520 or AT3G28540 or AT3G28570 or AT3G28580 or AT3G28600 or AT3G28610 or AT3G50940 or AT4G25835 or AT4G30250 or AT5G17730 or AT5G17740 or AT5G17750 or AT5G17760 or AT5G40000 or AT5G57480 or ACT11 or ACT12 or ACT1 or ACT2 or ACT3 or ACT4 or ACT7 or ACT8 or AATP1 or BRM or AT2G47680 or ATCHR12 or CHR23 or HSP93-III or ERD1 or CHR1 or AT3G62310 or AT1G27900 or AT3G26560 or MEE29 or AT4G16680 or AT4G18465 or AT4G01020 or AT5G10370 or FAS4 or AT2G35920 or AT1G48650 or AT1G58050 or AT2G01130 or AT1G58060 or emb1507 or AT2G42270 or AT5G61140 or UVH6 or ESP3 or FANCM or AT3G27120 or AT1G01910 or AT3G10350 or AT5G60730 or GET3D_ARATH or HEN2 or BCS1 or HVT1 or EIF4A1 or EIF4A-2 or AT1G72730 or INO80 or EMB25 or emb2411 or AAK6 or KU70 or KU80 or MCM2 or MCM3 or MCM4 or MCM5 or MCM6 or PRL or MCM8 or MCM9 or RCK or MTR4 or NIH or NSF or PDR2 or PEX1 or PEX6 or PIE1 or EMB3011 or AT1G26370 or AT2G47250 or RAD50 or AT2G01440 or RECQL2 or LBA1 or AT5G60990 or AT3G58510 or AT3G61240 or AT3G16840 or DRH1 or UAP56a or AT4G34910 or AT2G40700 or AT5G05450 or RH1 or RH20 or AT2G33730 or EMB3108 or AT2G47330 or STRS2 or PDE340 or AT5G65900 or AT4G16630 or AT1G77030 or EIF4A-III or AT5G63120 or AT5G63630 or AT5G54910 or AT2G07750 or AT1G51380 or AT5G51280 or RH36 or AT2G42520 or LOS4 or RH39 or emb1138 or AT3G06480 or AT3G02065 or AT1G20920 or AT4G33370 or AT1G28180 or AT3G09620 or AT5G14610 or EMB1586 or AT1G63250 or AT1G71370 or AT3G06980 or AT3G18600 or AT3G58570 or PMH2 or AT1G71280 or UAP56b or AT3G09720 or AT5G19210 or STRS1 or AT2G45810 or PRH75 or RH8 or PMH1 or RIN1 or RECQI1 or RecQl3 or RECQ4A or RECQ4B or AT1G27880 or RECQSIM or AT1G79950 or SDE3 or AT3G46960 or SRS2 or AT5G39840 or ATSUV3 or AT2G11890 or AT1G30680 or SKD1 or XPB1 or XPB2 or AT3G02060
- nucleotide diphosphatase: diphosphate + a ribonucleoside 5'-phosphate <=> a ribonucleoside 5'-triphosphate + H2O [generic compartment 1]. Genes: AT4G13720
- apyrase: a ribonucleoside 5'-triphosphate + 2 H2O <=> a ribonucleoside 5'-phosphate + 2 phosphate [generic compartment 1]. Genes: APY1 or APY2 or AT1G14240 or AT1G14230 or AT1G14250 or AT2G02970 or AT4G19180
- nucleotide diphosphatase: diphosphate + a 2'-deoxyribonucleoside 5'-phosphate <=> a 2'-deoxyribonucleoside 5'-triphosphate + H2O [generic compartment 1]. Genes: AT4G13720
- diphosphoinositol-polyphosphate diphosphatase: 1D-myo-inositol 1,3,4,5,6-pentakisphosphate + H(+) + phosphate <=> 5-diphospho-1D-myo-inositol 1,3,4,6-tetrakisphosphate + H2O [generic compartment 1]. Genes: PFA-DSP1
- GDP + H(+) + phosphate <=> GTP + H2O [generic compartment 1]. Genes: ARC5 or ARF1A1C or DL1 or DL1B or DL1C or DL1D or DL1E or ADL6 or DL3 or LOS1 or EHD1 or EHD2 or AT5G39900 or AT5G08650 or ROP1 or SAR2 or SAR1B or ATHSRP54A or AT5G49500 or AT1G48900 or CPSRP54 or TUA1 or TUA2 or TUA3 or TUA4 or TUA5 or TUA6
- nucleotide diphosphatase: XTP + H2O <=> XMP + diphosphate + H(+) [generic compartment 1]. Genes: AT4G13720
- nucleotide diphosphatase: IMP + diphosphate + H(+) <=> ITP + H2O [generic compartment 1]. Genes: AT4G13720
- bis(5'-nucleosyl)-tetraphosphatase (asymmetrical): GMP + GTP + 2 H(+) <=> P(1),P(4)-bis(5'-guanosyl) tetraphosphate + H2O [generic compartment 1]. Genes: NUDX25
- 8-oxo-dGTP diphosphatase: diphosphate + 8-oxo-dGMP + H(+) <=> 8-oxo-dGTP + H2O [generic compartment 1]. Genes: NUDX1
- diphosphoinositol-polyphosphate diphosphatase: 3-diphospho-1D-myo-inositol 1,2,4,5,6-pentakisphosphate + 2 H(+) + phosphate <=> 3,5-bis(diphospho)-1D-myo-inositol 1,2,4,6-tetrakisphosphate + H2O [generic compartment 1]. Genes: PFA-DSP1 or PFA-DSP2 or PFA-DSP3 or PFA-DSP4 or PFA-DSP5
- diphosphoinositol-polyphosphate diphosphatase: 1-diphospho-1D-myo-inositol 2,3,4,5,6-pentakisphosphate + 2 H(+) + phosphate <=> 1,5-bis(diphospho)-1D-myo-inositol 2,3,4,6-tetrakisphosphate + H2O [generic compartment 1]. Genes: PFA-DSP1 or PFA-DSP2 or PFA-DSP3 or PFA-DSP4 or PFA-DSP5
- CDP-glycerol diphosphatase: CMP + sn-glycerol 3-phosphate + 2 H(+) <=> CDP-glycerol + H2O [generic compartment 1]. Genes: AT4G24730
- diphosphoinositol-polyphosphate diphosphatase: 1D-myo-inositol hexakisphosphate + H(+) + phosphate <=> 5-diphospho-1D-myo-inositol 1,2,3,4,6-pentakisphosphate + H2O [generic compartment 1]. Genes: PFA-DSP1 or PFA-DSP2 or PFA-DSP3 or PFA-DSP4 or PFA-DSP5
- ADP-ribose diphosphatase: ADP-beta-D-ribose + H2O <=> alpha-D-ribofuranose 5-phosphate + AMP + 2 H(+) [generic compartment 1]. Genes: AT4G24730 or NUDT10 or NUDX23 or NUDT2 or NUDT4 or NUDT6 or NUDT7
- dihydroneopterin triphosphate diphosphatase: diphosphate + 7,8-dihydroneopterin 3'-phosphate + H(+) <=> 7,8-dihydroneopterin 3'-triphosphate + H2O [generic compartment 1]. Genes: NUDX1
- FAD diphosphatase: FMN + AMP + 5 H(+) <=> FAD + H2O [generic compartment 1]. Genes: NUDX23
- 5'-(N(7)-methylguanosine 5'-triphospho)-[mRNA] hydrolase: a 5'-end phospho-ribonucleoside in mRNA + N(7)-methyl-GDP <=> a 5'-end (N(7)-methyl 5'-triphosphoguanosine)-ribonucleoside in mRNA + H2O [generic compartment 1]. Genes: DCP2
- diphosphoinositol-polyphosphate diphosphatase: 1D-myo-inositol hexakisphosphate + H(+) + phosphate <=> 6-diphospho-1D-myo-inositol pentakisphosphate + H2O [generic compartment 1]. Genes: PFA-DSP1 or PFA-DSP2 or PFA-DSP3 or PFA-DSP4 or PFA-DSP5
- bis(5'-adenosyl)-triphosphatase: ADP + AMP + 2 H(+) <=> P(1),P(3)-bis(5'-adenosyl) triphosphate + H2O [generic compartment 1]. Genes: FHIT
- dUTP diphosphatase: diphosphate + H(+) + dUMP <=> dUTP + H2O [generic compartment 1]. Genes: DUT1

Group: Hydrolases: acting on acid anhydrides (EC 3.6)
